# Glycosphingolipid biosynthesis - globo and isoglobo series - Fusarium vanettenii
KEGG pathway nhe00603
Organism: Fusarium vanettenii (Eukaryotes > Fungi > Ascomycetes > Sordariomycetes)
Projected from a reference pathway through KEGG orthologs, so not all of it need apply to this organism.
Class: Metabolism > Glycan biosynthesis and metabolism

## Reactions
Globotriaosylceramide => Lactosylceramide. H2O + Globotriaosylceramide <=> D-Galactose + Lactosylceramide (R05961, EC 3.2.1.22). Catalysed by alpha-galactosidase: NECHADRAFT_102022, NECHADRAFT_78539, NECHADRAFT_87127.
Globoside => Globotriaosylceramide. H2O + Globoside <=> N-Acetyl-D-galactosamine + Globotriaosylceramide (R05963, EC 3.2.1.52). Catalysed by hexosaminidase: NECHADRAFT_105798, NECHADRAFT_50509, NECHADRAFT_56740, NECHADRAFT_89921.

## Compounds on the reference map, across all species
Lactosylceramide; Globotriaosylceramide; Globoside; Forssman antigen; IV3GalNAcb-Gb4Cer; Galactosylgloboside; Monosialylgalactosylgloboside; Globo-H; V3(NeuAc)2-Gb5Cer; (Gal)3 (GalNAc)1 (Glc)1 (Neu5Ac)2 (Cer)1; (Gal)3 (GalNAc)1 (Glc)1 (GlcNAc)1 (Cer)1; (Gal)4 (GalNAc)1 (Glc)1 (GlcNAc)1 (Cer)1; (Gal)4 (GalNAc)1 (Glc)1 (GlcNAc)1 (LFuc)1 (Cer)1; GalGb3Cer; (Gal)4 (Glc)1 (Cer)1; (Gal)5 (Glc)1 (Cer)1; Disialosylglobopentaosylceramide; iGb4-Cer; iGb3-Cer; Globo-A; (Gal)2 (GalNAc)2 (Glc)1 (Cer)1; IV4-alpha-Gal-Gb4Cer; NORint; NOR2 antigen; Globo-B

## Related pathways
Sphingolipid metabolism
